Citrate cycle (TCA cycle) - Polynucleobacter arcticus
KEGG pathway pard00020
Organism: Polynucleobacter arcticus (Prokaryotes > Bacteria > Betaproteobacteria > Polynucleobacter)
Derived from the reference map by orthology, which does not show that the pathway is active here.
Class: Metabolism > Carbohydrate metabolism

The citrate cycle (TCA cycle, Krebs cycle) is an important aerobic pathway for the final steps of the oxidation of carbohydrates and fatty acids. The cycle starts with acetyl-CoA, the activated form of acetate, derived from glycolysis and pyruvate oxidation for carbohydrates and from beta oxidation of fatty acids. The two-carbon acetyl group in acetyl-CoA is transferred to the four-carbon compound of oxaloacetate to form the six-carbon compound of citrate. In a series of reactions two carbons in citrate are oxidized to CO2 and the reaction pathway supplies NADH for use in the oxidative phosphorylation and other metabolic processes. The pathway also supplies important precursor metabolites including 2-oxoglutarate. At the end of the cycle the remaining four-carbon part is transformed back to oxaloacetate. According to the genome sequence data, many organisms seem to lack genes for the full cycle, but contain genes for specific segments.

Citrate cycle, first carbon oxidation, oxaloacetate => 2-oxoglutarate (module M00010, complete in this genome):
(1) Oxaloacetate + Acetyl-CoA <=> Citrate. Citrate + CoA <=> Acetyl-CoA + H2O + Oxaloacetate (R00351, EC 2.3.3.1). Catalysed by citrate synthase: gltA (DN92_05275).
(2) Citrate <=> Isocitrate. Citrate <=> cis-Aconitate + H2O (R01325, EC 4.2.1.3). Catalysed by aconitate hydratase 2 / 2-methylisocitrate dehydratase: DN92_05585. Then: Isocitrate <=> cis-Aconitate + H2O (R01900, EC 4.2.1.3). Catalysed by aconitate hydratase 2 / 2-methylisocitrate dehydratase: DN92_05585. Alternatively: Citrate <=> Isocitrate (R01324, EC 4.2.1.3). Catalysed by aconitate hydratase 2 / 2-methylisocitrate dehydratase: DN92_05585.
(3) Isocitrate => 2-Oxoglutarate. Isocitrate + NADP+ <=> Oxalosuccinate + NADPH + H+ (R01899, EC 1.1.1.42). Catalysed by isocitrate dehydrogenase: DN92_03800. Then: Oxalosuccinate <=> 2-Oxoglutarate + CO2 (R00268, EC 1.1.1.42). Catalysed by isocitrate dehydrogenase: DN92_03800. Alternatively: Isocitrate + NADP+ <=> 2-Oxoglutarate + CO2 + NADPH + H+ (R00267, EC 1.1.1.42). Catalysed by isocitrate dehydrogenase: DN92_03800.

Pyruvate oxidation, pyruvate => acetyl-CoA (module M00307, complete in this genome):
(1) Pyruvate + Thiamin diphosphate => 2-(alpha-Hydroxyethyl)thiamine diphosphate. Pyruvate + Thiamin diphosphate <=> 2-(alpha-Hydroxyethyl)thiamine diphosphate + CO2 (R00014, EC 1.2.4.1). Catalysed by pyruvate dehydrogenase E1 component: aceE (DN92_05140).
(2) 2-(alpha-Hydroxyethyl)thiamine diphosphate + Enzyme N6-(lipoyl)lysine <=> [Dihydrolipoyllysine-residue acetyltransferase] S-acetyldihydrolipoyllysine + Thiamin diphosphate (R03270, EC 1.2.4.1). Catalysed by pyruvate dehydrogenase E1 component: aceE.
(3) [Dihydrolipoyllysine-residue acetyltransferase] S-acetyldihydrolipoyllysine <=> Acetyl-CoA + Enzyme N6-(dihydrolipoyl)lysine. Acetyl-CoA + Enzyme N6-(dihydrolipoyl)lysine <=> CoA + [Dihydrolipoyllysine-residue acetyltransferase] S-acetyldihydrolipoyllysine (R02569, EC 2.3.1.12). Catalysed by pyruvate dehydrogenase E2 component (dihydrolipoyllysine-residue acetyltransferase): aceF (DN92_05145).
- Alternative to steps 1-3: Pyruvate => Acetyl-CoA. Pyruvate + CoA + NAD+ <=> Acetyl-CoA + CO2 + NADH + H+ (R00209, EC 1.2.1.104). Catalysed by pyruvate dehydrogenase E1 component: aceE; dihydrolipoyl dehydrogenase: lpdA (DN92_05150), lpdA (DN92_06025); pyruvate dehydrogenase E2 component (dihydrolipoyllysine-residue acetyltransferase): aceF.
(4) Enzyme N6-(dihydrolipoyl)lysine <=> Enzyme N6-(lipoyl)lysine. Enzyme N6-(dihydrolipoyl)lysine + NAD+ <=> Enzyme N6-(lipoyl)lysine + NADH + H+ (R07618, EC 1.8.1.4). Catalysed by dihydrolipoyl dehydrogenase: lpdA.

Citrate cycle (TCA cycle, Krebs cycle) (module M00009, partly present):
(1) Acetyl-CoA + Oxaloacetate <=> Citrate. Reaction R00351 (gltA), as in step 1 of module M00010.
(2) Citrate <=> Isocitrate. Reaction R01325 (DN92_05585), as in step 2 of module M00010. Then: Reaction R01900 (DN92_05585), as in step 2 of module M00010. Alternatively: Reaction R01324 (DN92_05585), as in step 2 of module M00010.
(3) Isocitrate => 2-Oxoglutarate. Reaction R01899 (DN92_03800), as in step 3 of module M00010. Then: Reaction R00268 (DN92_03800), as in step 3 of module M00010. Alternatively: Reaction R00267 (DN92_03800), as in step 3 of module M00010.
(4) 2-Oxoglutarate + Enzyme N6-(lipoyl)lysine => [Dihydrolipoyllysine-residue succinyltransferase] S-succinyldihydrolipoyllysine. 2-Oxoglutarate + Thiamin diphosphate <=> 3-Carboxy-1-hydroxypropyl-ThPP + CO2 (R00621, EC 1.2.4.2). Catalysed by 2-oxoglutarate dehydrogenase E1 component: sucA (DN92_06035). Then: 3-Carboxy-1-hydroxypropyl-ThPP + Enzyme N6-(lipoyl)lysine <=> [Dihydrolipoyllysine-residue succinyltransferase] S-succinyldihydrolipoyllysine + Thiamin diphosphate (R03316, EC 1.2.4.2). Catalysed by 2-oxoglutarate dehydrogenase E1 component: sucA. Alternatively: 2-Oxoglutarate + Enzyme N6-(lipoyl)lysine <=> [Dihydrolipoyllysine-residue succinyltransferase] S-succinyldihydrolipoyllysine + CO2 (R01700, EC 1.2.4.2). Catalysed by 2-oxoglutarate dehydrogenase E1 component: sucA.
(5) [Dihydrolipoyllysine-residue succinyltransferase] S-succinyldihydrolipoyllysine <=> Succinyl-CoA + Enzyme N6-(dihydrolipoyl)lysine. Reaction R02570. No gene is listed for this step.
(6) Enzyme N6-(dihydrolipoyl)lysine <=> Enzyme N6-(lipoyl)lysine. Reaction R07618 (lpdA), as in step 4 of module M00307.
(7) Succinyl-CoA <=> Succinate. ATP + Succinate + CoA <=> ADP + Orthophosphate + Succinyl-CoA (R00405, EC 6.2.1.5). Catalysed by succinyl-CoA synthetase alpha subunit: DN92_09380; succinyl-CoA synthetase beta subunit: DN92_09385.
(8) Succinate <=> Fumarate. Quinone + Succinate <=> Hydroquinone + Fumarate (R02164, EC 1.3.5.1). Catalysed by succinate dehydrogenase flavoprotein subunit: DN92_05260; succinate dehydrogenase iron-sulfur subunit: sdhB (DN92_05265); succinate dehydrogenase cytochrome b subunit: sdhC (DN92_05250); succinate dehydrogenase membrane anchor subunit: sdhD (DN92_05255).
(9) Fumarate <=> (S)-Malate. (S)-Malate <=> Fumarate + H2O (R01082, EC 4.2.1.2). Catalysed by fumarate hydratase, class I: DN92_04150; fumarate hydratase, class II: fumC (DN92_03530).
(10) (S)-Malate <=> Oxaloacetate. (S)-Malate + NAD+ <=> Oxaloacetate + NADH + H+ (R00342, EC 1.1.1.37). Catalysed by malate dehydrogenase: DN92_05240.

Further reactions:
- Oxaloacetate => Phosphoenolpyruvate. GTP + Oxaloacetate <=> GDP + Phosphoenolpyruvate + CO2 (R00431, EC 4.1.1.32). Catalysed by phosphoenolpyruvate carboxykinase (GTP): DN92_10580.
- Oxaloacetate => Phosphoenolpyruvate. ITP + Oxaloacetate <=> IDP + Phosphoenolpyruvate + CO2 (R00726, EC 4.1.1.32). Catalysed by phosphoenolpyruvate carboxykinase (GTP): DN92_10580.

Modules complete in this genome:
- Citrate cycle, first carbon oxidation, oxaloacetate => 2-oxoglutarate (M00010)
- Gluconeogenesis, oxaloacetate => fructose-6P (M00003)
- Pyruvate oxidation, pyruvate => acetyl-CoA (M00307)
